Organism: Trochodendron aralioides
Source: MapMan bin assignment (PLAZA 5.0)

Genes assigned to this bin (2):
- TAR375G0160
- TAR629G0345

MapMan bin: Lipid metabolism > sphingolipid biosynthesis > delta-8 sphingolipid desaturase (SLD)
Identifier: 5.4.10
Parent bin: Lipid metabolism > sphingolipid biosynthesis
